A KEGG organism pathway
Organism: Thioalkalivibrio sulfidiphilus (Prokaryotes > Bacteria > other Gammaproteobacteria > Thioalkalivibrio)
Genes are placed on KEGG's reference pathway by orthology. The organism may not use every step.

Reaction sequence 1 (genes listed for only part of it)
(1) GTP => Formamidopyrimidine nucleoside triphosphate. GTP + H2O <=> Formamidopyrimidine nucleoside triphosphate (R00428, EC 3.5.4.16). Catalysed by GTP cyclohydrolase IA: Tgr7_1393; GTP cyclohydrolase IB: Tgr7_0830.
(2) Formamidopyrimidine nucleoside triphosphate => 2,5-Diaminopyrimidine nucleoside triphosphate. Formamidopyrimidine nucleoside triphosphate + H2O <=> 2,5-Diaminopyrimidine nucleoside triphosphate + Formate (R05046, EC 3.5.4.16). Catalysed by GTP cyclohydrolase IA: Tgr7_1393; GTP cyclohydrolase IB: Tgr7_0830.
(3) 2,5-Diaminopyrimidine nucleoside triphosphate <=> 2,5-Diamino-6-(5'-triphosphoryl-3',4'-trihydroxy-2'-oxopentyl)-amino-4-oxopyrimidine (R05048, EC 3.5.4.16). Catalysed by GTP cyclohydrolase IA: Tgr7_1393; GTP cyclohydrolase IB: Tgr7_0830.
(4) 2,5-Diamino-6-(5'-triphosphoryl-3',4'-trihydroxy-2'-oxopentyl)-amino-4-oxopyrimidine => 7,8-Dihydroneopterin 3'-triphosphate. 7,8-Dihydroneopterin 3'-triphosphate + H2O <=> 2,5-Diamino-6-(5'-triphosphoryl-3',4'-trihydroxy-2'-oxopentyl)-amino-4-oxopyrimidine (R04639, EC 3.5.4.16). Catalysed by GTP cyclohydrolase IA: Tgr7_1393; GTP cyclohydrolase IB: Tgr7_0830.
(5) 7,8-Dihydroneopterin 3'-triphosphate => Dihydroneopterin phosphate. 7,8-Dihydroneopterin 3'-triphosphate + H2O <=> Dihydroneopterin phosphate + Diphosphate (R04638, EC 3.6.1.67). Catalysed by dihydroneopterin triphosphate diphosphatase: Tgr7_2239.
(6) Dihydroneopterin phosphate => 7,8-Dihydroneopterin. Reaction R04621. No gene is listed for this step.
(7) 7,8-Dihydroneopterin => 6-(Hydroxymethyl)-7,8-dihydropterin. 7,8-Dihydroneopterin <=> Glycolaldehyde + 6-(Hydroxymethyl)-7,8-dihydropterin (R03504, EC 4.1.2.25). Catalysed by 7,8-dihydroneopterin aldolase/epimerase/oxygenase: Tgr7_0326.
(8) 6-(Hydroxymethyl)-7,8-dihydropterin => 6-Hydroxymethyl-7,8-dihydropterin diphosphate. ATP + 6-(Hydroxymethyl)-7,8-dihydropterin <=> AMP + 6-Hydroxymethyl-7,8-dihydropterin diphosphate (R03503, EC 2.7.6.3). Catalysed by 2-amino-4-hydroxy-6-hydroxymethyldihydropteridine diphosphokinase: Tgr7_0327, Tgr7_0881.
(9) From the product of step 7: 6-(Hydroxymethyl)-7,8-dihydropterin => Dihydropteroate. 6-(Hydroxymethyl)-7,8-dihydropterin + 4-Aminobenzoate <=> Dihydropteroate + H2O (R03066, EC 2.5.1.15). Catalysed by dihydropteroate synthase: Tgr7_0982.
(10) From the product of step 8: 6-Hydroxymethyl-7,8-dihydropterin diphosphate => Dihydropteroate. 6-Hydroxymethyl-7,8-dihydropterin diphosphate + 4-Aminobenzoate <=> Diphosphate + Dihydropteroate (R03067, EC 2.5.1.15). Catalysed by dihydropteroate synthase: Tgr7_0982.
(11) Dihydropteroate => Dihydrofolate. ATP + Dihydropteroate + L-Glutamate <=> ADP + Orthophosphate + Dihydrofolate (R02237, EC 6.3.2.12, 6.3.2.17). Catalysed by dihydrofolate synthase / folylpolyglutamate synthase: Tgr7_1256.
(12) Dihydrofolate <=> Tetrahydrofolate. Tetrahydrofolate + NAD+ <=> Dihydrofolate + NADH + H+ (R00936, EC 1.5.1.3). Catalysed by dihydrofolate reductase: Tgr7_2748. Alternatively: Tetrahydrofolate + NADP+ <=> Dihydrofolate + NADPH + H+ (R00939, EC 1.5.1.3). Catalysed by dihydrofolate reductase: Tgr7_2748.

Reaction sequence 2
(1) GTP => Formamidopyrimidine nucleoside triphosphate. Reaction R00428 (Tgr7_1393, Tgr7_0830), as in step 1 of reaction sequence 1.
(2) Formamidopyrimidine nucleoside triphosphate => 2,5-Diaminopyrimidine nucleoside triphosphate. Reaction R05046 (Tgr7_1393, Tgr7_0830), as in step 2 of reaction sequence 1.
(3) 2,5-Diaminopyrimidine nucleoside triphosphate => 2,5-Diamino-6-(5'-triphosphoryl-3',4'-trihydroxy-2'-oxopentyl)-amino-4-oxopyrimidine. Reaction R05048 (Tgr7_1393, Tgr7_0830), as in step 3 of reaction sequence 1.
(4) 2,5-Diamino-6-(5'-triphosphoryl-3',4'-trihydroxy-2'-oxopentyl)-amino-4-oxopyrimidine => 7,8-Dihydroneopterin 3'-triphosphate. Reaction R04639 (Tgr7_1393, Tgr7_0830), as in step 4 of reaction sequence 1.
(5) 7,8-Dihydroneopterin 3'-triphosphate => 6-Carboxy-5,6,7,8-tetrahydropterin. 7,8-Dihydroneopterin 3'-triphosphate + H2O <=> 6-Carboxy-5,6,7,8-tetrahydropterin + Acetaldehyde + Triphosphate (R09959, EC 4.1.2.50). Catalysed by 6-pyruvoyltetrahydropterin/6-carboxytetrahydropterin synthase: Tgr7_0831.
(6) 6-Carboxy-5,6,7,8-tetrahydropterin => 7-Carboxy-7-carbaguanine. 6-Carboxy-5,6,7,8-tetrahydropterin <=> 7-Carboxy-7-carbaguanine + Ammonia (R10002, EC 4.3.99.3). Catalysed by 7-carboxy-7-deazaguanine synthase: Tgr7_2226.
(7) 7-Carboxy-7-carbaguanine => 7-Cyano-7-carbaguanine. 2 ATP + Ammonia + 7-Carboxy-7-carbaguanine <=> 2 AMP + 2 Diphosphate + 7-Cyano-7-carbaguanine (R09978, EC 6.3.4.20). Catalysed by 7-cyano-7-deazaguanine synthase: Tgr7_2225, Tgr7_2927.
(8) 7-Cyano-7-carbaguanine => 7-Aminomethyl-7-carbaguanine. 7-Aminomethyl-7-carbaguanine + 2 NADP+ <=> 7-Cyano-7-carbaguanine + 2 NADPH + 2 H+ (R07605, EC 1.7.1.13). Catalysed by 7-cyano-7-deazaguanine reductase: Tgr7_2027.

Reaction sequence 3
(1) GTP => (8S)-3',8-Cyclo-7,8-dihydroguanosine 5'-triphosphate. GTP + S-Adenosyl-L-methionine + Reduced acceptor <=> (8S)-3',8-Cyclo-7,8-dihydroguanosine 5'-triphosphate + 5'-Deoxyadenosine + L-Methionine + Acceptor (R09394, EC 4.1.99.22). Catalysed by GTP 3',8-cyclase: Tgr7_0336.
(2) (8S)-3',8-Cyclo-7,8-dihydroguanosine 5'-triphosphate => Precursor Z. (8S)-3',8-Cyclo-7,8-dihydroguanosine 5'-triphosphate + H2O <=> Precursor Z + Diphosphate (R11372, EC 4.6.1.17). Catalysed by cyclic pyranopterin monophosphate synthase: Tgr7_2950.
(3) Precursor Z => Molybdopterin. Precursor Z + 2 Thiocarboxy-[sulfur-carrier protein] <=> Molybdopterin + 2 Sulfur-carrier protein (R09395, EC 2.8.1.12). Catalysed by molybdopterin synthase catalytic subunit: Tgr7_2952.
(4) Molybdopterin => Adenylated molybdopterin. ATP + Molybdopterin <=> Diphosphate + Adenylated molybdopterin (R09726, EC 2.7.7.75). Catalysed by molybdopterin adenylyltransferase: Tgr7_2011.
(5) Adenylated molybdopterin => Molybdoenzyme molybdenum cofactor. Adenylated molybdopterin + Molybdate <=> Molybdoenzyme molybdenum cofactor + AMP + H2O (R09735, EC 2.10.1.1). Catalysed by molybdopterin molybdotransferase: Tgr7_2132.

Further reactions
- GTP => 2,5-Diamino-6-(5-phospho-D-ribosylamino)pyrimidin-4(3H)-one. GTP + 4 H2O <=> Formate + 2,5-Diamino-6-(5-phospho-D-ribosylamino)pyrimidin-4(3H)-one + 2 Orthophosphate (R00425, EC 3.5.4.25). Catalysed by 3,4-dihydroxy 2-butanone 4-phosphate synthase / GTP cyclohydrolase II: Tgr7_1561.
- 7,8-Dihydroneopterin 3'-triphosphate => 6-Pyruvoyltetrahydropterin. 7,8-Dihydroneopterin 3'-triphosphate <=> 6-Pyruvoyltetrahydropterin + Triphosphate (R04286, EC 4.2.3.12). Catalysed by 6-pyruvoyltetrahydropterin/6-carboxytetrahydropterin synthase: Tgr7_0831.
- 7,8-Dihydroneopterin => 7,8-Dihydroxanthopterin. 7,8-Dihydroneopterin + Oxygen <=> 7,8-Dihydroxanthopterin + Formate + Glycolaldehyde (R11037, EC 1.13.11.81). Catalysed by 7,8-dihydroneopterin aldolase/epimerase/oxygenase: Tgr7_0326.
- 7,8-Dihydroneopterin <=> 7,8-Dihydromonapterin (R11073, EC 5.1.99.8). Catalysed by 7,8-dihydroneopterin aldolase/epimerase/oxygenase: Tgr7_0326.
- Dihydrofolate <=> Folate. Dihydrofolate + NAD+ <=> Folate + NADH + H+ (R02235, EC 1.5.1.3). Catalysed by dihydrofolate reductase: Tgr7_2748.
- Folate => Tetrahydrofolate. Tetrahydrofolate + 2 NAD+ <=> Folate + 2 NADH + 2 H+ (R00937, EC 1.5.1.3). Catalysed by dihydrofolate reductase: Tgr7_2748.
- Tetrahydrofolate <=> THF-L-glutamate. ATP + Tetrahydrofolate + L-Glutamate <=> ADP + Orthophosphate + THF-L-glutamate (R00942, EC 6.3.2.17). Catalysed by dihydrofolate synthase / folylpolyglutamate synthase: Tgr7_1256.
- Folate => Tetrahydrofolate. Tetrahydrofolate + 2 NADP+ <=> Folate + 2 NADPH + 2 H+ (R00940, EC 1.5.1.3). Catalysed by dihydrofolate reductase: Tgr7_2748.
- Dihydrofolate <=> Folate. Dihydrofolate + NADP+ <=> Folate + NADPH + H+ (R02236, EC 1.5.1.3). Catalysed by dihydrofolate reductase: Tgr7_2748.
- 4a-Hydroxytetrahydrobiopterin => Dihydrobiopterin. 4a-Hydroxytetrahydrobiopterin <=> Dihydrobiopterin + H2O (R04734, EC 4.2.1.96). Catalysed by 4a-hydroxytetrahydrobiopterin dehydratase: Tgr7_2582, Tgr7_3193.
- 7,8-Dihydrobiopterin => Tetrahydrobiopterin. Tetrahydrobiopterin + NADP+ <=> 7,8-Dihydrobiopterin + NADPH + H+ (R11765, EC 1.5.1.3, 1.5.1.33). Catalysed by dihydrofolate reductase: Tgr7_2748; pteridine reductase: Tgr7_0328.
- Molybdoenzyme molybdenum cofactor => Guanylyl molybdenum cofactor. Molybdoenzyme molybdenum cofactor + GTP <=> Guanylyl molybdenum cofactor + Diphosphate (R11581, EC 2.7.7.77). Catalysed by molybdenum cofactor guanylyltransferase: Tgr7_2130.
- 4-Amino-4-deoxychorismate => 4-Aminobenzoate. 4-Amino-4-deoxychorismate <=> 4-Aminobenzoate + Pyruvate (R05553, EC 4.1.3.38). Catalysed by 4-amino-4-deoxychorismate lyase: Tgr7_1831.
- Biopterin => Tetrahydrobiopterin. Tetrahydrobiopterin + 2 NADP+ <=> Biopterin + 2 NADPH + 2 H+ (R01812, EC 1.5.1.33). Catalysed by pteridine reductase: Tgr7_0328.
- Biopterin => 7,8-Dihydrobiopterin. 7,8-Dihydrobiopterin + NADP+ <=> Biopterin + NADPH + H+ (R12644, EC 1.5.1.33). Catalysed by pteridine reductase: Tgr7_0328.
- Chorismate => 4-Amino-4-deoxychorismate. Chorismate + 2 L-Glutamine + H2O <=> 4-Amino-4-deoxychorismate + 2 L-Glutamate + Ammonia (R12939, EC 2.6.1.123). Catalysed by 4-amino-4-deoxychorismate synthase (2-amino-4-deoxychorismate-forming) component I: Tgr7_1832.
- THF-polyglutamate <=> THF-polyglutamate. ATP + THF-polyglutamate(n) + L-Glutamate <=> ADP + Orthophosphate + THF-polyglutamate(n+1) (R04241, EC 6.3.2.17). Catalysed by dihydrofolate synthase / folylpolyglutamate synthase: Tgr7_1256.

This pathway is Folate biosynthesis - Thioalkalivibrio sulfidiphilus.
KEGG pathway tgr00790
Class: Metabolism > Metabolism of cofactors and vitamins

Modules complete in this genome
- Tetrahydrofolate biosynthesis, GTP => THF (M00126)
- Molybdenum cofactor biosynthesis, GTP => molybdenum cofactor (M00880)
- PreQ1 biosynthesis, GTP => 7-Aminomethyl-7-deazaguanine (M00988)
